Organism: Mycolicibacterium canariasense. Proteins placed by automatic annotation (unreviewed entries).

Member: enoyl-[acyl-carrier-protein] reductase (NADH) (EC 1.3.1.9). Genes: RMCC_1132 (A0A100W9K2)
  a 2,3-saturated acyl-CoA + NAD(+) = a (2E)-enoyl-CoA + NADH + H(+) [RHEA:18177]
  a 2,3-saturated acyl-[ACP] + NAD(+) = a (2E)-enoyl-[ACP] + NADH + H(+) [RHEA:10240]
Other members. Genes: RMCC_4028 (A0A100WF14), RMCC_4029 (A0A100WFH1), RMCC_4464 (A0A100WGC7)

Pathway: mycolic acid biosynthesis (lipid metabolism) in Mycolicibacterium canariasense.
